IMP biosynthesis via salvage pathway in Chionis minor

Class: Purine metabolism. Proteins placed by automatic annotation (unreviewed entries).

Sub-pathway: IMP from hypoxanthine
Step 1 of 1: hypoxanthine phosphoribosyltransferase (EC 2.4.2.8). Genes: Hprt1_1 (CHIMIN_R06983, A0A7K7FLR6)
  IMP + diphosphate = hypoxanthine + 5-phospho-alpha-D-ribose 1-diphosphate [RHEA:17973]
  GMP + diphosphate = guanine + 5-phospho-alpha-D-ribose 1-diphosphate [RHEA:25424]

Not placed at a step:
Other members. Genes: Ampd2 (CHIMIN_R04155, A0A7K7FLK3), Ampd3 (CHIMIN_R10575, A0A7K7FNL3), Ampd1 (CHIMIN_R06050, A0A7K7FUH2)
